# Protein processing in endoplasmic reticulum - Apis laboriosa (Himalayan honeybee)
KEGG pathway alab04141
Organism: Apis laboriosa (Himalayan honeybee) (Eukaryotes > Animals > Insects > Hymenoptera)
The steps and any description are KEGG's general ones. This genome's genes are matched to them by orthology.
Class: Genetic Information Processing > Folding, sorting and degradation

The endoplasmic reticulum (ER) is a subcellular organelle where proteins are folded with the help of lumenal chaperones. Newly synthesized peptides enter the ER via the sec61 pore and are glycosylated. Correctly folded proteins are packaged into transport vesicles that shuttle them to the Golgi complex. Misfolded proteins are retained within the ER lumen in complex with molecular chaperones. Proteins that are terminally misfolded bind to BiP and are directed toward degradation through the proteasome in a process called ER-associated degradation (ERAD). Accumulation of misfolded proteins in the ER causes ER stress and activates a signaling pathway called the unfolded protein response (UPR). In certain severe situations, however, the protective mechanisms activated by the UPR are not sufficient to restore normal ER function and cells die by apoptosis.

Interactions and regulation (reference wiring, genes placed by orthology)
Key: -> activation, -| inhibition, => induced expression, =| repressed expression, --- binding, -+- dissociation, ..> indirect effect, -/- lost interaction, ... state change.
Sec13/Sec31 --- Sec23/Sec24AB/Sec24CD; Sar1
122718295 [PREB] -> Sar1
Ero1L -> Pdi group (Pdi, CaBP1, wbl, prtp)
122715503 [BCAP31]/122715539 [BCAP31] --- the complex of l(1)G0320/SsRbeta/122718043 [SSR3] + Sec61alpha
Svip -| Gint3 group (Gint3, 122716100 [UBXN1_4], 122720001 [UBXN1_4], 122714969 [NSFL1C]); Npl4
Svip --- TER94
Gint3 group --- TER94
Npl4 --- TER94; Ufd1-like
PEK -> eIF2alpha (phosphorylation)
eIF2alpha -> crc
wfs1 -| Atf6
Ire1 -> Xbp1
Ask1 -> 122716338 [MAP2K7]
122716338 [MAP2K7] -> bsk

Genes
crc (122710352): activating transcription factor of chaperone isoform X1 [K04374]
Ube2g1 (122710395): ubiquitin-conjugating enzyme E2 G1 [K10575; EC 2.3.2.23]
STUB1 (122710618): E3 ubiquitin-protein ligase CHIP [K09561; EC 2.3.2.27]
Ire1 (122711065): serine/threonine-protein kinase/endoribonuclease IRE1 isoform X1 [K08852; EC 2.7.11.1, 3.1.26.-]
MARCH6 (122711292): E3 ubiquitin-protein ligase MARCHF6 [K10661; EC 2.3.2.27]
Cul1 (122711320): cullin-1 isoform X1 [K03347]
122711416: ubiquitin-conjugating enzyme E2 J2-like [K04554; EC 2.3.2.23]
122711443: calnexin-like isoform X1 [K08054]
Yod1 (122711466): ubiquitin thioesterase OTU1 [K13719; EC 3.1.2.-]
Calr (122711574): calreticulin [K08057]
Svip (122711590): small VCP/p97-interacting protein [K14014]
prtp (122711635): thioredoxin domain-containing protein 5 [K13984; EC 5.3.4.1]
122711654: dnaJ homolog subfamily B member 12 [K09518]
Grp170 (122711798): hypoxia up-regulated protein 1 isoform X1 [K09486]
TRAM (122711906): translocating chain-associated membrane protein 1-like 1 [K14010]
Uggt (122711943): UDP-glucose:glycoprotein glucosyltransferase isoform X1 [K11718; EC 2.4.1.-]
Hsc70-4 (122712094): heat shock 70 kDa protein cognate 4 [K03283]
ergic53 (122712122): protein ERGIC-53 isoform X1 [K10080]
Sec31 (122712276): protein transport protein SEC31 [K14005]
122712444: oligosaccharyltransferase complex subunit ostc-A [K26501]
122712520: ubiquitin-conjugating enzyme E2 J1-like [K10578; EC 2.3.2.23]
122712540: mannosyl-oligosaccharide 1,2-alpha-mannosidase IA-like [K01230; EC 3.2.1.113]
122712722: E3 ubiquitin-protein ligase RNF185-like [K10666; EC 2.3.2.27]
122712764: BAG family molecular chaperone regulator 2 [K09556]
Rad23 (122712769): UV excision repair protein RAD23 homolog B-like isoform X1 [K10839]
wfs1 (122712911): wolframin-like isoform X1 [K14020]
122712915: vesicular integral-membrane protein VIP36 [K10082]
Ask1 (122712955): mitogen-activated protein kinase kinase kinase 15 isoform X1 [K04426; EC 2.7.11.25]
Sar1 (122712973): GTP-binding protein SAR1 [K07953; EC 3.6.5.-]
Sec23 (122713202): protein transport protein Sec23A isoform X1 [K14006]
Rpn1 (122713286): dolichyl-diphosphooligosaccharide--protein glycosyltransferase subunit 1 [K12666]
Gint3 (122713405): UBX domain-containing protein 6 [K14011]
Ostgamma (122713560): tumor suppressor candidate 3 [K19478]
Npl4 (122713650): nuclear protein localization protein 4 homolog [K14015]
GCS1 (122713696): mannosyl-oligosaccharide glucosidase GCS1 isoform X1 [K01228; EC 3.2.1.106]
122713910: heat shock 70 kDa protein cognate 4-like [K03283]
CaBP1 (122714072): protein disulfide-isomerase A6 homolog [K09584; EC 5.3.4.1]
OstDelta (122714138): dolichyl-diphosphooligosaccharide--protein glycosyltransferase subunit 2 [K12667]
Atf6 (122714150): cyclic AMP-dependent transcription factor ATF-6 alpha isoform X1 [K09054]
P58IPK (122714241): dnaJ homolog subfamily C member 3 [K09523]
Pdi (122714278): protein disulfide-isomerase [K09580; EC 5.3.4.1]
Hrd3 (122714417): protein sel-1 homolog 1 [K14026]
Dad1 (122714441): dolichyl-diphosphooligosaccharide--protein glycosyltransferase subunit DAD1 [K12668]
122714452: E3 ubiquitin-protein ligase AMFR-like [K10636; EC 2.3.2.36]
122714564: dnaJ homolog subfamily C member 5-like isoform X1 [K09525]
Sec24AB (122714570): protein transport protein Sec24B [K14007]
TER94 (122714610): transitional endoplasmic reticulum ATPase TER94 [K13525]
Sec24CD (122714767): protein transport protein Sec24C [K14007]
sip3 (122714858): E3 ubiquitin-protein ligase synoviolin A [K10601; EC 2.3.2.27]
Xbp1 (122714958): X-box-binding protein 1 [K09027]
122714969: NSFL1 cofactor p47-like isoform X1 [K14012]
Stt3B (122715145): dolichyl-diphosphooligosaccharide--protein glycosyltransferase subunit STT3B [K07151; EC 2.4.99.18]
S1P (122715239): membrane-bound transcription factor site-1 protease [K08653; EC 3.4.21.112]
122715340: dnaJ protein homolog 1 [K09507]
Sec13 (122715373): protein SEC13 homolog [K14004]
122715503: B-cell receptor-associated protein 31-like [K14009]
122715539: B-cell receptor-associated protein 31-like [K14009]
SsRbeta (122715797): translocon-associated protein subunit beta [K13250]
Edem2 (122715850): ER degradation-enhancing alpha-mannosidase-like protein 3 [K10086]
122716100: UBX domain-containing protein 4 isoform X1 [K24348]
122716338: dual specificity mitogen-activated protein kinase kinase hemipterous-like [K04431; EC 2.7.12.2]
bsk (122716347): stress-activated protein kinase JNK isoform X1 [K04440; EC 2.7.11.24]
Hsc70-3 (122716407): endoplasmic reticulum chaperone BiP isoform X1 [K09490; EC 5.6.1.10]
park (122716622): E3 ubiquitin-protein ligase parkin [K04556; EC 2.3.2.31]
122716666: ataxin-3-like isoform X1 [K11863; EC 3.4.22.-]
Hsp90 (122716684): heat shock protein 83-like [K04079]
122716725: protein lethal(2)essential for life-like [K09542]
122716727: protein lethal(2)essential for life-like [K09542]
122716728: protein lethal(2)essential for life-like [K09542]
122716730: protein lethal(2)essential for life-like [K09542]
122716731: protein lethal(2)essential for life-like [K09542]
122716732: protein lethal(2)essential for life-like [K09542]
122716733: protein lethal(2)essential for life-like [K09542]
PEK (122716764): eukaryotic translation initiation factor 2-alpha kinase [K08860; EC 2.7.11.1]
Sec61alpha (122716931): protein transport protein Sec61 subunit alpha [K10956]
Gp93 (122716938): endoplasmin [K09487]
122717043: dolichyl-diphosphooligosaccharide--protein glycosyltransferase subunit KCP2 [K28202]
Der-2 (122717073): derlin-2 [K13989]
122717084: dnaJ homolog subfamily C member 1-like [K09521]
shv (122717124): dnaJ homolog shv [K09517]
Plap (122717143): phospholipase A-2-activating protein [K14018]
Ost48 (122717144): dolichyl-diphosphooligosaccharide--protein glycosyltransferase 48 kDa subunit [K12670]
Sec63 (122717402): translocation protein SEC63 homolog [K09540]
122717647: uncharacterized protein LOC122717647 [K14025]
122717691: hsp70-binding protein 1 [K09562]
l(1)G0320 (122717776): translocon-associated protein subunit alpha [K13249]
Der-1 (122717778): derlin-1 [K11519]
SkpA (122717837): S-phase kinase-associated protein 1 [K03094]
Ero1L (122717955): ero1-like protein [K10950; EC 1.8.4.-]
122718043: translocon-associated protein subunit gamma [K13251]
Ube4B (122718207): ubiquitin conjugation factor E4 B isoform X1 [K10597; EC 2.3.2.27]
Stt3A (122718238): dolichyl-diphosphooligosaccharide--protein glycosyltransferase subunit STT3A [K07151; EC 2.4.99.18]
122718295: prolactin regulatory element-binding protein [K14003]
Roc1a (122718323): RING-box protein 1A [K03868; EC 2.3.2.32]
Pngl (122718342): peptide-N(4)-(N-acetyl-beta- glucosaminyl)asparagine amidase [K01456; EC 3.5.1.52]
122718359: heat shock protein 83 [K04079]
Edem1 (122718528): ER degradation-enhancing alpha-mannosidase-like protein 2 [K10085]
eIF2alpha (122718532): eukaryotic translation initiation factor 2 subunit 1 [K03237]
Ubqn (122718715): ubiquilin-4 [K04523]
Trp1 (122719048): translocation protein SEC62 [K12275]
GCS2beta (122719342): glucosidase 2 subunit beta [K08288]
122719351: protein lethal(2)essential for life-like [K09542]
alpha-Man-Ib (122719410): endoplasmic reticulum mannosyl-oligosaccharide 1,2-alpha-mannosidase [K23741; EC 3.2.1.209]
Ubc7 (122719581): ubiquitin-conjugating enzyme E2 G2 isoform X1 [K04555; EC 2.3.2.23]
wbl (122719705): endoplasmic reticulum resident protein 29 [K09586]
122719722: endoplasmic reticulum lectin 1 isoform X1 [K14008]
eff (122719900): ubiquitin-conjugating enzyme E2-17 kDa [K06689; EC 2.3.2.23]
Droj2 (122719972): dnaJ homolog subfamily A member 1 [K09502]
122720001: UBX domain-containing protein 1 [K24348]
Hsc70Cb (122720409): heat shock 70 kDa protein 4 isoform X1 [K09485]
S2P (122720419): membrane-bound transcription factor site-2 protease [K07765; EC 3.4.24.85]
Ufd1-like (122720467): ubiquitin fusion degradation protein 1 homolog isoform X1 [K14016]
ERp60 (122720643): protein disulfide-isomerase A3 [K08056; EC 5.3.4.1]
GCS2alpha (122720663): neutral alpha-glucosidase AB isoform X1 [K05546; EC 3.2.1.207]
122720665: protein lethal(2)essential for life-like [K09542]
Sil1 (122720669): nucleotide exchange factor SIL1 [K14001]
122720736: F-box only protein 6-like [K10100]

Compounds on the reference map, across all species
Calcium cation; (Glc)3 (GlcNAc)2 (Man)9 (Asn)1; (Glc)1 (GlcNAc)2 (Man)9 (Asn)1; (GlcNAc)2 (Man)9 (Asn)1; (GlcNAc)2 (Man)5 (Asn)1; (GlcNAc)2 (Man)8 (Asn)1

Related pathways
N-Glycan biosynthesis; Proteasome; Protein export
